# Cytoskeleton organisation > actin and tubulin folding > CCT chaperonin folding complex > subunit alpha (CCT1)

Organism: Cucumis sativus L.
Source: MapMan bin assignment (PLAZA 5.0)

Genes assigned to this bin (1):
- CsaV3_2G010520

Identifier: 20.3.1.1
Parent bin: Cytoskeleton organisation > actin and tubulin folding > CCT chaperonin folding complex
